Fatty acid beta-oxidation in Aureobasidium subglaciale EXF-2481

Class: Lipid metabolism. Proteins placed by automatic annotation (unreviewed entries).

Member: enoyl-CoA hydratase 2 (EC 4.2.1.119); (3R)-hydroxyacyl-CoA dehydrogenase (EC 1.1.1.n12). Genes: AUEXF2481DRAFT_34224 (A0A074YV53)
  a (3R)-3-hydroxyacyl-CoA = a (2E)-enoyl-CoA + H2O [RHEA:26526]
  a (3R)-3-hydroxyacyl-CoA + NAD(+) = a 3-oxoacyl-CoA + NADH + H(+) [RHEA:32711]
Other members. Genes: AUEXF2481DRAFT_91817 (A0A074Y700), AUEXF2481DRAFT_62101 (A0A074YLV3)
